A KEGG organism pathway
Organism: Formicincola oecophyllae (Prokaryotes > Bacteria > Alphaproteobacteria > Formicincola)
Projected from a reference pathway through KEGG orthologs, so not all of it need apply to this organism.

Reactions:
* L-Alanine <=> D-Alanine (R00401, EC 5.1.1.1). Catalysed by alanine racemase: alr (E3E12_00050).
* D-Alanine => D-Alanyl-D-alanine. ATP + 2 D-Alanine <=> ADP + Orthophosphate + D-Alanyl-D-alanine (R01150, EC 6.3.2.4). Catalysed by D-alanine-D-alanine ligase: E3E12_01030.
* D-Glutamine => D-Glutamate. D-Glutamine + H2O <=> D-Glutamate + Ammonia (R01579, EC 3.5.1.2). Catalysed by phosphoribosylformylglycinamidine synthase subunit PurQ / glutaminase: purQ (E3E12_07220).
* D-Glutamate => UDP-N-acetylmuramoyl-L-alanyl-D-glutamate. ATP + UDP-N-acetylmuramoyl-L-alanine + D-Glutamate <=> ADP + Orthophosphate + UDP-N-acetylmuramoyl-L-alanyl-D-glutamate (R02783, EC 6.3.2.9). Catalysed by UDP-N-acetylmuramoylalanine--D-glutamate ligase: murD (E3E12_01005).
* L-Glutamate <=> D-Glutamate (R00260, EC 5.1.1.3). Catalysed by glutamate racemase: E3E12_00325.
* LL-2,6-Diaminoheptanedioate <=> meso-2,6-Diaminoheptanedioate (R02735, EC 5.1.1.7). Catalysed by diaminopimelate epimerase: E3E12_04825.
* meso-2,6-Diaminoheptanedioate => L-Lysine. meso-2,6-Diaminoheptanedioate <=> L-Lysine + CO2 (R00451, EC 4.1.1.20). Catalysed by diaminopimelate decarboxylase: lysA (E3E12_06855).

Compounds on the reference map, across all species:
Pyruvate; L-Glutamate; 2-Oxoglutarate; Oxaloacetate; Glycine; L-Alanine; L-Lysine; L-Aspartate; L-Arginine; L-Glutamine; L-Serine; L-Methionine; L-Ornithine; L-Phenylalanine; Acetaldehyde; L-Cysteine; D-Alanine; Putrescine; L-Histidine; L-Proline; Phenylpyruvate; L-Threonine; D-Glutamate; D-Aspartate; 5-Aminopentanoate; 2,5-Dioxopentanoate; D-Ornithine; N-Acetyl-L-glutamate; LL-2,6-Diaminoheptanedioate; meso-2,6-Diaminoheptanedioate; UDP-N-acetylmuramoyl-L-alanyl-D-glutamate; D-Lysine; D-Serine; D-Proline; D-Arginine; D-Cysteine; D-Glutamine; D-Threonine; D-Methionine; D-Alanyl-D-alanine; 5-Amino-2-oxopentanoic acid; Hydroxyproline; 4-Methylthio-2-oxobutanoic acid; Bacitracin; Cadaverine; D-Lombricine; 5-Oxo-D-proline; D-Phenylalanine; N-Phospho-D-lombricine; 6-Amino-2-oxohexanoate; 2-Amino-4-oxopentanoic acid; cis-4-Hydroxy-D-proline; 1-Pyrroline-2-carboxylate; 5-Guanidino-2-oxopentanoate; 5-D-Glutamyl-D-glutamyl-peptide; (2R,4S)-2,4-Diaminopentanoate; O-D-Alanyl-poly(ribitol phosphate); 1-Pyrroline-4-hydroxy-2-carboxylate; D-Alanyl-alanyl-poly(glycerolphosphate); (2R,5S)-2,5-Diaminohexanoate; N-Acetyl-D-phenylalanine; 2-Amino-5-oxohexanoate; Linatine; 2-Oxo-4-hydroxy-5-aminovalerate; Pyrrole-2-carboxylate; D-Histidine; Staphylopine; (2S)-2-Amino-4-{[(1R)-1-carboxy-2-(1H-imidazol-4-yl)ethyl]amino}butanoate; N-Acetyl-D-glutamate

The pathway described above: D-Amino acid metabolism - Formicincola oecophyllae
KEGG pathway swf00470
Class: Metabolism > Metabolism of other amino acids

Related pathways:
* Glycolysis / Gluconeogenesis; Citrate cycle (TCA cycle); Alanine, aspartate and glutamate metabolism; Glycine, serine and threonine metabolism; Cysteine and methionine metabolism; Lysine biosynthesis; Lysine degradation; Arginine and proline metabolism; Histidine metabolism; Phenylalanine metabolism; Peptidoglycan biosynthesis; Pyruvate metabolism
